L-lysine biosynthesis via DAP pathway in Nonomuraea montanisoli

Class: Amino-acid biosynthesis. Proteins placed by automatic annotation (unreviewed entries).

Sub-pathway: (S)-tetrahydrodipicolinate from L-aspartate
Step 1 of 4: aspartate kinase (EC 2.7.2.4). Genes: HTZ77_15010 (A0A7Y6M3Z5)
  L-aspartate + ATP = 4-phospho-L-aspartate + ADP [RHEA:23776]
Step 2 of 4: aspartate-semialdehyde dehydrogenase (EC 1.2.1.11). Genes: asd (HTZ77_15005, A0A7Y6M2J6)
  L-aspartate 4-semialdehyde + phosphate + NADP(+) = 4-phospho-L-aspartate + NADPH + H(+) [RHEA:24284]
Step 3 of 4: 4-hydroxy-tetrahydrodipicolinate synthase (EC 4.3.3.7). Genes: dapA (HTZ77_36665, A0A7Y6IEP8), dapA (HTZ77_14865, A0A7Y6M3R4)
  L-aspartate 4-semialdehyde + pyruvate = (2S,4S)-4-hydroxy-2,3,4,5-tetrahydrodipicolinate + H2O + H(+) [RHEA:34171]
Step 4 of 4: 4-hydroxy-tetrahydrodipicolinate reductase (EC 1.17.1.8). Genes: dapB (HTZ77_36550, A0A7Y6IHE2)
  (S)-2,3,4,5-tetrahydrodipicolinate + NAD(+) + H2O = (2S,4S)-4-hydroxy-2,3,4,5-tetrahydrodipicolinate + NADH + H(+) [RHEA:35323]
  (S)-2,3,4,5-tetrahydrodipicolinate + NADP(+) + H2O = (2S,4S)-4-hydroxy-2,3,4,5-tetrahydrodipicolinate + NADPH + H(+) [RHEA:35331]

Sub-pathway: LL-2,6-diaminopimelate from (S)-tetrahydrodipicolinate (succinylase route)
Step 1 of 3: 2,3,4,5-tetrahydropyridine-2,6-dicarboxylate N-succinyltransferase (EC 2.3.1.117). Genes: dapD (HTZ77_23420, A0A7Y6I9V1)
  (S)-2,3,4,5-tetrahydrodipicolinate + succinyl-CoA + H2O = (S)-2-succinylamino-6-oxoheptanedioate + CoA [RHEA:17325]
Step 3 of 3: succinyl-diaminopimelate desuccinylase (EC 3.5.1.18). Genes: HTZ77_22835 (A0A7Y6M573)
  N-succinyl-(2S,6S)-2,6-diaminopimelate + H2O = (2S,6S)-2,6-diaminopimelate + succinate [RHEA:22608]

Sub-pathway: DL-2,6-diaminopimelate from LL-2,6-diaminopimelate
Step 1 of 1: diaminopimelate epimerase (EC 5.1.1.7). Genes: dapF (HTZ77_39790, A0A7Y6IFS9)
  (2S,6S)-2,6-diaminopimelate = meso-2,6-diaminopimelate [RHEA:15393]

Sub-pathway: L-lysine from DL-2,6-diaminopimelate
Step 1 of 1: diaminopimelate decarboxylase (EC 4.1.1.20). Genes: lysA (HTZ77_35330, A0A7Y6IEA6)
  meso-2,6-diaminopimelate + H(+) = L-lysine + CO2 [RHEA:15101]
